Aromatic amino acid biosynthesis in Paraoerskovia sediminicola NBRC 108565

Genome GCF_030296575.1 (Actinomycetota); 15 of 23 orthologous groups present.

- AroQ, 3-dehydroquinate dehydratase (COG0757; EC 4.2.1.10): QUE47_RS14420 (WP_286217849.1, 147 aa)
- AroE, Shikimate 5-dehydrogenase (COG0169; EC 1.1.1.25): QUE47_RS13595 (WP_286217726.1, 284 aa)
- AroK, Shikimate kinase (COG0703; EC 2.7.1.71): QUE47_RS00555 (WP_286218139.1, 237 aa), QUE47_RS14450 (WP_286217854.1, 161 aa)
- AroA, 5-enolpyruvylshikimate-3-phosphate synthase (COG0128; EC 2.5.1.19): QUE47_RS10845 (WP_286217306.1, 489 aa)
- AroC, Chorismate synthase (COG0082; EC 4.2.3.5): QUE47_RS14455 (WP_286217855.1, 404 aa)
- PheA, Chorismate mutase (COG1605; EC 5.4.99.5): QUE47_RS00125 (WP_286218082.1, 123 aa)
- AroH, Chorismate mutase AroH (COG4401; EC 5.4.99.5): QUE47_RS14000 (WP_286217785.1, 120 aa)
- PheA2, Prephenate dehydratase (COG0077; EC 4.2.1.51): QUE47_RS01215 (WP_286218239.1, 116 aa), QUE47_RS01220 (WP_286219339.1, 141 aa), QUE47_RS01225 (WP_286218240.1, 80 aa)
- TyrA, Prephenate dehydrogenase (COG0287; EC 1.3.1.12): QUE47_RS01210 (WP_286218238.1, 352 aa)
- TrpE, Anthranilate/para-aminobenzoate synthases component I (COG0147): QUE47_RS13705 (WP_286219515.1, 510 aa)
- PabA, Anthranilate/para-aminobenzoate synthase component II (glutamine amidotransferase) (COG0512): QUE47_RS06790 (WP_286219120.1, 216 aa)
- TrpD, Anthranilate phosphoribosyltransferase glycosyltransferase domain (COG0547; EC 2.4.2.18): QUE47_RS12755 (WP_286217598.1, 360 aa)
- TrpC, Indole-3-glycerol phosphate synthase (COG0134; EC 4.1.1.48): QUE47_RS13730 (WP_286217747.1, 270 aa)
- TrpA, Tryptophan synthase alpha chain (COG0159; EC 4.2.1.20): QUE47_RS13740 (WP_286219517.1, 259 aa)
- TrpB, Tryptophan synthase beta chain (COG0133; EC 4.2.1.20): QUE47_RS13735 (WP_286219516.1, 420 aa)
Not found in this genome: AroGA (COG2876), AroG1 (COG0722), AroG2 (COG3200), AroB (COG0337), AroD (COG0710), AroK2 (COG1685), TrpF (COG0135), TrpB2 (COG1350)
